# Redox homeostasis > glutathione-based redox regulation > glutathione S-transferase activities > class lambda glutathione S-transferase

Organism: Avicennia marina
Source: MapMan bin assignment (PLAZA 5.0)

Genes assigned to this bin (2):
- MSTRG.19125
- MSTRG.5709

Identifier: 10.3.3.5
Parent bin: Redox homeostasis > glutathione-based redox regulation > glutathione S-transferase activities
